EMBL GEMs Pseudomonas saudiphocaensis 20 BN: Lysine metabolism
Organism: Pseudomonas saudiphocaensis 20 BN
16 reactions and 8 genes.
The model file names no subsystems; reactions are grouped by the subsystem or pathway that their identifiers have in BiGG, VMH, KEGG or MetaCyc, so a group may be only a fragment of its pathway.

- L-Lysine + O2 => CO2 + H+ + H2O + 5-Aminopentanamide in the cytosol. Lysine oxygenase (EC 1.13.12.2), no gene assigned.
- H2O + 5-Aminopentanamide => 5-Aminopentanoate + Ammonia in the cytosol. APENTAMAH (EC 3.5.1.30), encoded by WP_037023109.1.
- 2-Oxoglutarate + 5-Aminopentanoate <=> L-Glutamate + 5-Oxopentanoate in the cytosol. 5-aminopentanoate:2-oxoglutarate aminotransferase (EC 2.6.1.48), encoded by WP_037025657.1.
- L-Glutamate + 2 Oxoadipate <=> 2-Oxoglutarate + L 2 Aminoadipate in the cytosol. 2 aminoadipate transaminase (EC 2.6.1.39), no gene assigned.
- 2-Oxoglutarate + D-Lysine <=> D-Glutamate + 6-Amino-2-oxohexanoate in the cytosol. D Lysine2 oxoglutarate aminotransferase, no gene assigned.
- 6-Amino-2-oxohexanoate <=> H2O + Delta1-Piperideine-2-carboxylate in the cytosol. PPD2CSPp spontaneous cyclization reaction, no gene assigned.
- H+ + NADPH + Delta1-Piperideine-2-carboxylate => NADP+ + L-Pipecolate in the cytosol. L PipecolateNADP 2 oxidoreductase (EC 1.5.1.21), no gene assigned.
- O2 + L-Pipecolate => H+ + Hydrogen peroxide + 2,3,4,5-Tetrahydropyridine-2-carboxylate in the cytosol. L Pipecolateoxygen 1 6 oxidoreductase (EC 1.5.3.7), no gene assigned.
- H+ + H2O + 2,3,4,5-Tetrahydropyridine-2-carboxylate <=> L 2 Aminoadipate 6 semialdehyde in the cytosol. AAPSAS (EC 1.2.1.31, 1.4.1.18), no gene assigned.
- H2O + NAD+ + L 2 Aminoadipate 6 semialdehyde => 2 H+ + NADH + L 2 Aminoadipate in the cytosol. L-aminoadipate-semialdehyde dehydrogenase (NADH) (EC 1.2.1.31), no gene assigned.
- H2O + NAD+ + 5-Oxopentanoate => 2 H+ + NADH + Glutarate in the cytosol. Glutarate-semialdehyde:NAD+ oxidoreductase (EC 1.2.1.20), encoded by WP_003282211.1 or WP_037024561.1.
- ATP + CoA + Glutarate => ADP + Phosphate + Glutaryl-CoA in the cytosol. Glutaryl-CoA synthetase (EC 6.2.1.6), encoded by WP_037022696.1.
- FAD + H+ + Glutaryl-CoA => Crotonoyl-CoA + CO2 + FADH2 in the cytosol. Glutaryl-CoA dehydrogenase (citosol) (EC 1.3.99.7), encoded by WP_037024544.1.
- L-Lysine <=> D-Lysine in the cytosol. Lysine racemase (EC 5.1.1.9), no gene assigned.
- H+ + 2 Oxoadipate + Lipoamide => CO2 + S-Glutaryldihydrolipoamide in the cytosol. 2 Oxoadipatelipoamde 2 oxidoreductase decarboxylating and acceptor succinylating (EC 1.2.4.2), encoded by WP_037022701.1.
- CoA + S-Glutaryldihydrolipoamide => Dihydrolipoamide + Glutaryl-CoA in the cytosol. Glutaryl CoAdihydrolipoamide S succinyltransferase (EC 2.3.1.61), encoded by WP_037022703.1.

Genes: WP_037023109.1, WP_037025657.1, WP_037022696.1, WP_037022703.1, WP_037024544.1, WP_037022701.1, WP_003282211.1, WP_037024561.1